Pathway: Pinene, camphor and geraniol degradation - Legionella sp. PC997
KEGG pathway legi00907
Organism: Legionella sp. PC997 (Prokaryotes > Bacteria > other Gammaproteobacteria > Legionella)
Projected from a reference pathway through KEGG orthologs, so not all of it need apply to this organism.
Only part of this genome's gene assignments is listed here.
Class: Metabolism > Metabolism of terpenoids and polyketides

## Reactions
- 7-Methyl-3-oxo-6-octenoyl-CoA => 5-Methylhex-4-enoyl-CoA. 7-Methyl-3-oxo-6-octenoyl-CoA + CoA <=> 5-Methylhex-4-enoyl-CoA + Acetyl-CoA (R08091, EC 2.3.1.16). Catalysed by acetyl-CoA acyltransferase: HBNCFIEN_01425.
- 5-Methyl-3-oxo-4-hexenoyl-CoA => 3-Methylcrotonyl-CoA. 5-Methyl-3-oxo-4-hexenoyl-CoA + CoA <=> 3-Methylcrotonyl-CoA + Acetyl-CoA (R08095, EC 2.3.1.16). Catalysed by acetyl-CoA acyltransferase: HBNCFIEN_01425.
